One subsystem of AGORA2 Pediococcus acidilactici ERR2221169, a genome-scale metabolic model of Pediococcus acidilactici ERR2221169, version 2.01: 8 reactions and 6 genes.
Reactions are grouped by the subsystem they have in other AGORA2 strains.

1. acyl-carrier protein synthase, EC 2.7.8.7
   apoprotein + CoA -> acyl carrier protein + H+ + adenosine 3,5-bismonophosphate(4-)  (cytoplasm)
   Genes: ERR2221169.contigs.RAST.CDS.19

2. 2 dehydropantoate 2 reductase, EC 1.1.1.169
   2-Dehydropantoate + H+ + NADPH <-> NADP+ + (R)-Pantoate  (cytoplasm)
   Genes: ERR2221169.contigs.RAST.CDS.1740

3. Pantothenate Kinase, EC 2.7.1.33
   ATP + (R)-Pantothenate -> D-4-Phosphopantothenate + ADP + H+  (cytoplasm)
   Genes: ERR2221169.contigs.RAST.CDS.1393

4. Phosphopantothenate-Cysteine Ligase, EC 6.3.2.-, 6.3.2.5
   D-4-Phosphopantothenate + ATP + L-cysteine -> N-((R)-4-Phosphopantothenoyl)-L-cysteine + AMP + H+ + Diphosphate  (cytoplasm)
   Genes: ERR2221169.contigs.RAST.CDS.1829

5. Phosphopantothenoylcysteine Decarboxylase, EC 4.1.1.36
   N-((R)-4-Phosphopantothenoyl)-L-cysteine + H+ -> CO2 + Pantetheine 4-phosphate  (cytoplasm)
   Genes: ERR2221169.contigs.RAST.CDS.1829 and ERR2221169.contigs.RAST.CDS.1829

6. Phosphopantetheine Adenylyltransferase (Ec 2.7.7.3)
   ATP + H+ + Pantetheine 4-phosphate -> Dephospho-CoA + Diphosphate  (cytoplasm)
   Genes: ERR2221169.contigs.RAST.CDS.1494

7. Dephospho Coenzyme A Kinase, EC 2.7.1.24
   ATP + Dephospho-CoA -> ADP + CoA + H+  (cytoplasm)
   Genes: ERR2221169.contigs.RAST.CDS.776

8. (R)-4-Phosphopantothenate:L-Cysteine Ligase Ec:6.3.2.5
   D-4-Phosphopantothenate + CTP + L-cysteine -> N-((R)-4-Phosphopantothenoyl)-L-cysteine + CMP + H+ + Diphosphate  (cytoplasm)
   Genes: ERR2221169.contigs.RAST.CDS.1829

Genes: ERR2221169.contigs.RAST.CDS.19, ERR2221169.contigs.RAST.CDS.776, ERR2221169.contigs.RAST.CDS.1740, ERR2221169.contigs.RAST.CDS.1393, ERR2221169.contigs.RAST.CDS.1829, ERR2221169.contigs.RAST.CDS.1494

Subsystem: CoA synthesis